A KEGG organism pathway
Organism: Drosophila sechellia (Eukaryotes > Animals > Insects > Diptera)
Derived from the reference map by orthology, which does not show that the pathway is active here.

[Reaction sequence 1]
1. Uracil <=> 5,6-Dihydrouracil. 5,6-Dihydrouracil + NADP+ <=> Uracil + NADPH + H+ (R00978, EC 1.3.1.2). Catalysed by dihydropyrimidine dehydrogenase (NADP+): su(r) (6619786).
2. 5,6-Dihydrouracil <=> 3-Ureidopropionate. 5,6-Dihydrouracil + H2O <=> 3-Ureidopropionate (R02269, EC 3.5.2.2). Catalysed by dihydropyrimidinase: CRMP (6613969).
3. 3-Ureidopropionate => beta-Alanine. 3-Ureidopropionate + H2O <=> beta-Alanine + CO2 + Ammonia (R00905, EC 3.5.1.6). Catalysed by beta-ureidopropionase: pyd3 (6614278).
4. New starting compound: Thymine <=> (R)-5,6-Dihydrothymine. (R)-5,6-Dihydrothymine + NADP+ <=> Thymine + NADPH + H+ (R01415, EC 1.3.1.2). Catalysed by dihydropyrimidine dehydrogenase (NADP+): su(r).
5. (R)-5,6-Dihydrothymine <=> (R)-3-Ureidoisobutyrate. (R)-5,6-Dihydrothymine + H2O <=> (R)-3-Ureidoisobutyrate (R03055, EC 3.5.2.2). Catalysed by dihydropyrimidinase: CRMP.
6. (R)-3-Ureidoisobutyrate => (R)-3-Amino-2-methylpropanoate. (R)-3-Ureidoisobutyrate + H2O <=> (R)-3-Amino-2-methylpropanoate + CO2 + Ammonia (R04666, EC 3.5.1.6). Catalysed by beta-ureidopropionase: pyd3.

[Reaction sequence 2]
1. UDP => dUDP. dUDP + Thioredoxin disulfide + H2O <=> Thioredoxin + UDP (R02018, EC 1.17.4.1). Catalysed by ribonucleoside-diphosphate reductase subunit M1: RnrL (6611964); ribonucleoside-diphosphate reductase subunit M2: RnrS (6608739).
2. dUDP <=> dUTP. ATP + dUDP <=> ADP + dUTP (R02331, EC 2.7.4.6). Catalysed by nucleoside-diphosphate kinase: nmdyn-D7 (6607067), nmdyn-D6 (6618544), awd (6619521).
3. dUTP => dUMP. dUTP + H2O <=> dUMP + Diphosphate (R02100, EC 3.6.1.23). Catalysed by dUTP diphosphatase: dUTPase (6612103).
4. dUMP => dTMP. dUMP + 5,10-Methylenetetrahydrofolate <=> Dihydrofolate + dTMP (R02101, EC 2.1.1.45). Catalysed by thymidylate synthase: Ts (6613177).
5. dTMP => dTDP. ATP + dTMP <=> ADP + dTDP (R02094, EC 2.7.4.9). Catalysed by dTMP kinase: 6609728.
6. dTDP <=> dTTP. ATP + dTDP <=> ADP + dTTP (R02093, EC 2.7.4.6). Catalysed by nucleoside-diphosphate kinase: nmdyn-D7, nmdyn-D6, awd.

[Reaction sequence 3]
1. ADP => dADP. dADP + Thioredoxin disulfide + H2O <=> Thioredoxin + ADP (R02017, EC 1.17.4.1). Catalysed by ribonucleoside-diphosphate reductase subunit M1: RnrL; ribonucleoside-diphosphate reductase subunit M2: RnrS.
2. dADP => dATP. ATP + dADP <=> ADP + dATP (R01137, EC 2.7.4.6). Catalysed by nucleoside-diphosphate kinase: nmdyn-D7, nmdyn-D6, awd.
3. New starting compound: GDP => dGDP. dGDP + Thioredoxin disulfide + H2O <=> GDP + Thioredoxin (R02019, EC 1.17.4.1). Catalysed by ribonucleoside-diphosphate reductase subunit M1: RnrL; ribonucleoside-diphosphate reductase subunit M2: RnrS.
4. dGDP => dGTP. ATP + dGDP <=> ADP + dGTP (R01857, EC 2.7.4.6). Catalysed by nucleoside-diphosphate kinase: nmdyn-D7, nmdyn-D6, awd.
5. New starting compound: CDP => dCDP. dCDP + Thioredoxin disulfide + H2O <=> Thioredoxin + CDP (R02024, EC 1.17.4.1). Catalysed by ribonucleoside-diphosphate reductase subunit M1: RnrL; ribonucleoside-diphosphate reductase subunit M2: RnrS.
6. dCDP <=> dCTP. ATP + dCDP <=> ADP + dCTP (R02326, EC 2.7.4.6). Catalysed by nucleoside-diphosphate kinase: nmdyn-D7, nmdyn-D6, awd.
7. New starting compound: UDP => dUDP. Reaction R02018 (RnrL, RnrS), as in step 1 of reaction sequence 2.
8. dUDP <=> dUTP. Reaction R02331 (nmdyn-D7, nmdyn-D6, awd), as in step 2 of reaction sequence 2.

[Reaction sequence 4]
1. L-Glutamine => Carbamoyl phosphate. 2 ATP + L-Glutamine + HCO3- + H2O <=> 2 ADP + Orthophosphate + L-Glutamate + Carbamoyl phosphate (R00575, EC 6.3.5.5). Catalysed by carbamoyl-phosphate synthase / aspartate carbamoyltransferase / dihydroorotase: r (6617969).
2. Carbamoyl phosphate => N-Carbamoyl-L-aspartate. Carbamoyl phosphate + L-Aspartate <=> Orthophosphate + N-Carbamoyl-L-aspartate (R01397, EC 2.1.3.2). Catalysed by carbamoyl-phosphate synthase / aspartate carbamoyltransferase / dihydroorotase: r.
3. N-Carbamoyl-L-aspartate <=> (S)-Dihydroorotate. (S)-Dihydroorotate + H2O <=> N-Carbamoyl-L-aspartate (R01993, EC 3.5.2.3). Catalysed by carbamoyl-phosphate synthase / aspartate carbamoyltransferase / dihydroorotase: r.
4. (S)-Dihydroorotate <=> Orotate. (S)-Dihydroorotate + Quinone <=> Orotate + Hydroquinone (R01868, EC 1.3.5.2). Catalysed by dihydroorotate dehydrogenase: Dhod (6607239).
5. Orotate + 5-Phospho-alpha-D-ribose 1-diphosphate <=> Orotidine 5'-phosphate. Orotidine 5'-phosphate + Diphosphate <=> Orotate + 5-Phospho-alpha-D-ribose 1-diphosphate (R01870, EC 2.4.2.10). Catalysed by uridine monophosphate synthetase: r-l (6620065).
6. Orotidine 5'-phosphate => UMP. Orotidine 5'-phosphate <=> UMP + CO2 (R00965, EC 4.1.1.23). Catalysed by uridine monophosphate synthetase: r-l.

[Reaction sequence 5 (genes listed for only part of it)]
1. UMP <=> UDP. ATP + UMP <=> ADP + UDP (R00158, EC 2.7.4.14). Catalysed by UMP-CMP kinase: Cmpk (6617018).
2. UDP <=> UTP. ATP + UDP <=> ADP + UTP (R00156, EC 2.7.4.6). Catalysed by nucleoside-diphosphate kinase: nmdyn-D7, nmdyn-D6, awd.
3. UTP => CTP. Reaction R00571 or R00573. No gene is listed for this step.
4. CTP <=> CDP. ATP + CDP <=> ADP + CTP (R00570, EC 2.7.4.6). Catalysed by nucleoside-diphosphate kinase: nmdyn-D7, nmdyn-D6, awd.

[Further reactions]
* UMP => Uridine. UMP + H2O <=> Uridine + Orthophosphate (R00963, EC 3.1.3.5). Catalysed by 5'-nucleotidase: 6608541, Nt5b (6614857); 5'-nucleotidase: veil (6609604), NT5E-2 (6609605), 6609606.
* Uridine => UMP. ATP + Uridine <=> ADP + UMP (R00964, EC 2.7.1.48). Catalysed by uridine kinase: Uck (6607721), l(2)k01209 (6609588).
* Uracil <=> Pseudouridine 5'-phosphate. Uracil + D-Ribose 5-phosphate <=> Pseudouridine 5'-phosphate + H2O (R01055, EC 4.2.1.70). Catalysed by pseudouridylate synthase / pseudouridine kinase: 6617272.
* Uridine => UMP. UTP + Uridine <=> UDP + UMP (R00967). Catalysed by uridine kinase: Uck, l(2)k01209.
* Uridine => UMP. GTP + Uridine <=> GDP + UMP (R00968, EC 2.7.1.48). Catalysed by uridine kinase: Uck, l(2)k01209.
* Uridine => UMP. ITP + Uridine <=> IDP + UMP (R00970). Catalysed by uridine kinase: Uck, l(2)k01209.
* Uridine <=> Uracil. Uridine + Orthophosphate <=> Uracil + alpha-D-Ribose 1-phosphate (R01876, EC 2.4.2.3). Catalysed by uridine phosphorylase: 6613187, 6615627, 6617103.
* Uridine => UMP. dGTP + Uridine <=> dGDP + UMP (R01880). Catalysed by uridine kinase: Uck, l(2)k01209.
* Uridine => UMP. dTTP + Uridine <=> dTDP + UMP (R02097). Catalysed by uridine kinase: Uck, l(2)k01209.
* Uridine => UMP. dCTP + Uridine <=> dCDP + UMP (R02327). Catalysed by uridine kinase: Uck, l(2)k01209.
* Uridine => UMP. dUTP + Uridine <=> dUDP + UMP (R02332). Catalysed by uridine kinase: Uck, l(2)k01209.
* UDP => UMP. UDP + H2O <=> UMP + Orthophosphate (R00155, EC 3.6.1.6). Catalysed by ectonucleoside triphosphate diphosphohydrolase 5/6: NTPase (6613174); soluble calcium-activated nucleotidase 1: 6606824.
* dUMP => dUDP. ATP + dUMP <=> ADP + dUDP (R02098, EC 2.7.4.9). Catalysed by dTMP kinase: 6609728.
* dUMP => Deoxyuridine. dUMP + H2O <=> Deoxyuridine + Orthophosphate (R02102, EC 3.1.3.5). Catalysed by 5'-nucleotidase: 6608541, Nt5b; 5'-nucleotidase: veil, NT5E-2, 6609606.
* Deoxyuridine => dUMP. ATP + Deoxyuridine <=> ADP + dUMP (R02099, EC 2.7.1.145). Catalysed by deoxynucleoside kinase: dnk (6620705).
* Deoxyuridine <=> Uracil. Deoxyuridine + Orthophosphate <=> Uracil + 2-Deoxy-D-ribose 1-phosphate (R02484, EC 2.4.2.3). Catalysed by uridine phosphorylase: 6613187, 6615627, 6617103.
* dTMP => Thymidine. dTMP + H2O <=> Thymidine + Orthophosphate (R01569, EC 3.1.3.5). Catalysed by 5'-nucleotidase: 6608541, Nt5b; 5'-nucleotidase: veil, NT5E-2, 6609606.
* Thymidine => dTMP. ATP + Thymidine <=> ADP + dTMP (R01567, EC 2.7.1.145). Catalysed by deoxynucleoside kinase: dnk.
* Cytidine => CMP. ATP + Cytidine <=> ADP + CMP (R00513, EC 2.7.1.48). Catalysed by uridine kinase: Uck, l(2)k01209.
* CMP => Cytidine. CMP + H2O <=> Cytidine + Orthophosphate (R00511, EC 3.1.3.5, 3.1.3.91). Catalysed by 5'-nucleotidase: 6608541, Nt5b; 5'-nucleotidase: veil, NT5E-2, 6609606; 7-methylguanosine nucleotidase: cN-IIIB (6613045).
* Cytidine => CMP. UTP + Cytidine <=> UDP + CMP (R00516). Catalysed by uridine kinase: Uck, l(2)k01209.
* CMP <=> CDP. ATP + CMP <=> ADP + CDP (R00512, EC 2.7.4.14). Catalysed by UMP-CMP kinase: Cmpk.
* dCMP => dUMP. dCMP + H2O <=> dUMP + Ammonia (R01663, EC 3.5.4.12). Catalysed by dCMP deaminase: 6616262.
* dCMP => Deoxycytidine. dCMP + H2O <=> Deoxycytidine + Orthophosphate (R01664, EC 3.1.3.5). Catalysed by 5'-nucleotidase: 6608541, Nt5b; 5'-nucleotidase: veil, NT5E-2, 6609606.
* Deoxycytidine => dCMP. ATP + Deoxycytidine <=> ADP + dCMP (R01666, EC 2.7.1.145). Catalysed by deoxynucleoside kinase: dnk.
* dCMP <=> dCDP. ATP + dCMP <=> ADP + dCDP (R01665, EC 2.7.4.14). Catalysed by UMP-CMP kinase: Cmpk.
* 2'-Deoxy-5-hydroxymethylcytidine-5'-diphosphate => 2'-Deoxy-5-hydroxymethylcytidine-5'-triphosphate. 2'-Deoxy-5-hydroxymethylcytidine-5'-diphosphate + ATP <=> 2'-Deoxy-5-hydroxymethylcytidine-5'-triphosphate + ADP (R00139, EC 2.7.4.6). Catalysed by nucleoside-diphosphate kinase: nmdyn-D7, nmdyn-D6, awd.
* Deoxycytidine => Deoxyuridine. Deoxycytidine + H2O <=> Deoxyuridine + Ammonia (R02485, EC 3.5.4.5). Catalysed by cytidine deaminase: 6611637, 6611638, 6611639.
* Cytidine => CMP. GTP + Cytidine <=> GDP + CMP (R00517, EC 2.7.1.48). Catalysed by uridine kinase: Uck, l(2)k01209.
* Cytidine => CMP. dATP + Cytidine <=> dADP + CMP (R01548). Catalysed by uridine kinase: Uck, l(2)k01209.
* Cytidine => Uridine. Cytidine + H2O <=> Uridine + Ammonia (R01878, EC 3.5.4.5). Catalysed by cytidine deaminase: 6611637, 6611638, 6611639.
* Cytidine => CMP. dGTP + Cytidine <=> dGDP + CMP (R02091). Catalysed by uridine kinase: Uck, l(2)k01209.
* Cytidine => CMP. dCTP + Cytidine <=> dCDP + CMP (R02371). Catalysed by uridine kinase: Uck, l(2)k01209.
* Cytidine => CMP. dUTP + Cytidine <=> dUDP + CMP (R02372). Catalysed by uridine kinase: Uck, l(2)k01209.
* P1,P4-Bis(5'-uridyl) tetraphosphate => UTP. P1,P4-Bis(5'-uridyl) tetraphosphate + H2O <=> UTP + UMP (R00969, EC 3.6.1.17). Catalysed by bis(5'-nucleosidyl)-tetraphosphatase: Datp (6611887).
* Pseudouridine => Pseudouridine 5'-phosphate. ATP + Pseudouridine <=> ADP + Pseudouridine 5'-phosphate (R03315, EC 2.7.1.83). Catalysed by pseudouridylate synthase / pseudouridine kinase: 6617272.

This pathway is Pyrimidine metabolism - Drosophila sechellia.
KEGG pathway dse00240
Class: Metabolism > Nucleotide metabolism

[Modules complete in this genome]
* Pyrimidine degradation, uracil => beta-alanine, thymine => 3-aminoisobutanoate (M00046)
* Deoxyribonucleotide biosynthesis, ADP/GDP/CDP/UDP => dATP/dGTP/dCTP/dUTP (M00053)
* Pyrimidine deoxyribonucleotide biosynthesis, UDP => dTTP (M00938)
